Pathway: Sulfur metabolism - Geomonas oryzisoli
KEGG pathway ger00920
Organism: Geomonas oryzisoli (Prokaryotes > Bacteria > Thermodesulfobacteriota > Geomonas)
Genes are placed on KEGG's reference pathway by orthology. The organism may not use every step.
Only part of this genome's gene assignments is listed here.
Class: Metabolism > Energy metabolism

[Cysteine biosynthesis, serine => cysteine (module M00021, complete in this genome)]
1. L-Serine => O-Acetyl-L-serine. L-Serine + Acetyl-CoA <=> O-Acetyl-L-serine + CoA (R00586, EC 2.3.1.30). Catalysed by serine O-acetyltransferase: cysE (KP004_11935).
2. O-Acetyl-L-serine + Hydrogen sulfide => L-Cysteine. O-Acetyl-L-serine + Hydrogen sulfide <=> L-Cysteine + Acetate (R00897, EC 2.5.1.47). Catalysed by cysteine synthase: cysK (KP004_08815).

[Assimilatory sulfate reduction, sulfate => H2S (module M00176, partly present)]
1. Sulfate <=> Adenylyl sulfate. ATP + Sulfate <=> Diphosphate + Adenylyl sulfate (R00529, EC 2.7.7.4). Catalysed by bifunctional enzyme CysN/CysC: KP004_14760; sulfate adenylyltransferase subunit 1: cysN (KP004_10740), KP004_12080; sulfate adenylyltransferase subunit 2: cysD (KP004_10745), KP004_12085, KP004_14755.
2. Adenylyl sulfate => 3'-Phosphoadenylyl sulfate. ATP + Adenylyl sulfate <=> ADP + 3'-Phosphoadenylyl sulfate (R00509, EC 2.7.1.25). Catalysed by adenylylsulfate kinase: cysC (KP004_14750); bifunctional enzyme CysN/CysC: KP004_14760.
3. 3'-Phosphoadenylyl sulfate => Sulfite. Thioredoxin + 3'-Phosphoadenylyl sulfate <=> Thioredoxin disulfide + Sulfite + Adenosine 3',5'-bisphosphate (R02021, EC 1.8.4.8). Catalysed by phosphoadenosine phosphosulfate reductase: KP004_10750.
4. Sulfite <=> Hydrogen sulfide. Reaction R00858 or R00859.

[Further reactions]
- 3'-Phosphoadenylyl sulfate => Adenylyl sulfate. 3'-Phosphoadenylyl sulfate + H2O <=> Adenylyl sulfate + Orthophosphate (R00508, EC 3.1.3.7). Catalysed by bifunctional oligoribonuclease and PAP phosphatase NrnA: KP004_13515.
- L-Homoserine => O-Succinyl-L-homoserine. Succinyl-CoA + L-Homoserine <=> CoA + O-Succinyl-L-homoserine (R01777, EC 2.3.1.46). Catalysed by homoserine O-acetyltransferase/O-succinyltransferase: KP004_00800.

[Other genes on the map]
- KP004_12720: sulfate ABC transporter ATP-binding protein [K02045; EC 7.3.2.3]
- cysT (KP004_12730): sulfate/thiosulfate transport system permease protein [K02046]
- cysW (KP004_12725): sulfate/thiosulfate transport system permease protein [K02047]

[Modules complete in this genome]
- Cysteine biosynthesis, serine => cysteine (M00021)
